A KEGG organism pathway
Organism: Exaiptasia diaphana (Aiptasia) (Eukaryotes > Animals > other Eumetazoa > Cnidarians)
Genes are placed on KEGG's reference pathway by orthology. The organism may not use every step.
Only part of this genome's gene assignments is listed here.

## Genes
- 110243115: cyclin-dependent kinase 7 [K02202; EC 2.7.11.22, 2.7.11.23]
- 110234119: DNA polymerase epsilon catalytic subunit A [K02324; EC 2.7.7.7]
- 110235618: DNA polymerase epsilon subunit 2 [K02325; EC 2.7.7.7]
- 110252401: DNA polymerase epsilon subunit 3 [K02326; EC 2.7.7.7]
- 110238272: DNA polymerase delta catalytic subunit [K02327; EC 2.7.7.7]
- 110248897: DNA polymerase delta subunit 2 [K02328]
- 110246041: DNA-directed RNA polymerase II subunit RPB1 [K03006; EC 2.7.7.6]
- 110253561: DNA-directed RNA polymerase II subunit RPB11 [K03008]
- 110240663: DNA-directed RNA polymerase II subunit RPB2 [K03010; EC 2.7.7.6]
- 110253086: DNA-directed RNA polymerase II subunit RPB3 [K03011]
- 110252122: DNA-directed RNA polymerase II subunit RPB4 [K03012]
- 110235192: DNA-directed RNA polymerases I, II, and III subunit RPABC2 [K03014]
- 110237977: DNA-directed RNA polymerases I, II, and III subunit RPABC3 [K03016]
- 110245742: DNA-directed RNA polymerase II subunit RPB9 [K03017]
- 110233971: transcription initiation factor TFIIH subunit 1 [K03141]
- 110245070: transcription initiation factor TFIIH subunit 2 [K03142]
- 110250867: transcription initiation factor TFIIH subunit 3 [K03143]
- 110254906: transcription initiation factor TFIIH subunit 4 [K03144]
- 110240996: DNA polymerase delta subunit 3 [K03504]
- 110247088: DNA polymerase delta subunit 4 [K03505]
- 110254548: DNA polymerase epsilon subunit 4 [K03506; EC 2.7.7.7]
- 110249442: RING-box protein 1 [K03868; EC 2.3.2.32]
- 110243695: proliferating cell nuclear antigen [K04802]
- 110247211: cyclin H [K06634]
- 110250877: replication protein A 70 kDa DNA-binding subunit [K07466]
- 110240796: DNA excision repair protein ERCC-8 [K10570]
- 110236089: cullin 4 [K10609]
- 110244633: DNA damage-binding protein 1 [K10610]
- 110234921: replication factor A2 [K10739]
- 110250131: DNA ligase 1 [K10747; EC 6.5.1.1, 6.5.1.6, 6.5.1.7]
- 110234560: replication factor C subunit 1 [K10754]
- 110244189: replication factor C subunit 1 [K10754]
- 110233620: replication factor C subunit 2 [K10755]
- 110242238: replication factor C subunit 4 [K10755]
- 110244009: replication factor C subunit 3 [K10756]
- 110247518: replication factor C subunit 5 [K10756]
- 110249869: xeroderma pigmentosum group C-complementing protein [K10838]
- 110244348: UV excision repair protein RAD23 [K10839]
- 110238745: DNA excision repair protein ERCC-6 [K10841]
- 110235607: CDK-activating kinase assembly factor MAT1 [K10842]
- 110245187: LOW QUALITY PROTEIN: general transcription and DNA repair factor IIH helicase subunit XPB-like [K10843; EC 5.6.2.4]
- 110235807: general transcription and DNA repair factor IIH helicase subunit XPD [K10844; EC 5.6.2.3]
- 110244254: DNA excision repair protein ERCC-5 [K10846]
- 110246210: DNA excision repair protein ERCC-4 [K10848; EC 3.1.-.-]
- 110253504: DNA-directed RNA polymerase II subunit GRINL1A [K21987]
- 110250589: UV-stimulated scaffold protein A [K23720]

The pathway described above: Nucleotide excision repair - Exaiptasia diaphana (Aiptasia)
KEGG pathway epa03420
Class: Genetic Information Processing > Replication and repair

Nucleotide excision repair (NER) is a mechanism to recognize and repair bulky DNA damage caused by compounds, environmental carcinogens, and exposure to UV-light. In humans hereditary defects in the NER pathway are linked to at least three diseases: xeroderma pigmentosum (XP), Cockayne syndrome (CS), and trichothiodystrophy (TTD). The repair of damaged DNA involves at least 30 polypeptides within two different sub-pathways of NER known as transcription-coupled repair (TCR-NER) and global genome repair (GGR-NER). TCR refers to the expedited repair of lesions located in the actively transcribed strand of genes by RNA polymerase II (RNAP II). In GGR-NER the first step of damage recognition involves XPC-hHR23B complex together with XPE complex (in prokaryotes, uvrAB complex). The following steps of GGR-NER and TCR-NER are similar.
